# Cytoskeleton organisation > actin and tubulin folding > CCT chaperonin folding complex > subunit epsilon (CCT5)

Organism: Punica granatum
Source: MapMan bin assignment (PLAZA 5.0)

Genes assigned to this bin (1):
- PGR102G1580

Identifier: 20.3.1.5
Parent bin: Cytoskeleton organisation > actin and tubulin folding > CCT chaperonin folding complex
